TRIM10
Organism: Homo sapiens
Evidence: text mining, prediction, high-throughput screens or automatic expansion of pathway diagrams; not curated as such by hand
Identifier: Q9UDY6
Protein name: E3 ubiquitin-protein ligase TRIM10

Text-mined or predicted regulation:
- SPI1 (Transcription factor PU.1) represses transcription of TRIM10 [ExTRI, GEREDB; PMID 18560381]
- Transcription factors without a cited paper, each regulates transcription of TRIM10: GATA1 [ENCODE-proximal]; HNF4A, STAT1 [PAZAR, DoRothEA confidence D]